Organism: Gossypium gossypioides. Proteins placed by automatic annotation (unreviewed entries).

Sub-pathway: sn-glycerol 3-phosphate from glycerol
Step 1 of 1: glycerol kinase (EC 2.7.1.30). Genes: Gogos_004763 (A0A7J9CHG0)
  glycerol + ATP = sn-glycerol 3-phosphate + ADP + H(+) [RHEA:21644]

Pathway: glycerol degradation via glycerol kinase pathway (polyol metabolism) in Gossypium gossypioides.
